# Pyruvate metabolism - Polynucleobacter necessarius
KEGG pathway pne00620
Organism: Polynucleobacter necessarius (Prokaryotes > Bacteria > Betaproteobacteria > Polynucleobacter)
The steps and any description are KEGG's general ones. This genome's genes are matched to them by orthology.
Class: Metabolism > Carbohydrate metabolism

## Pyruvate oxidation, pyruvate => acetyl-CoA (module M00307, complete in this genome)
1. Pyruvate + Thiamin diphosphate => 2-(alpha-Hydroxyethyl)thiamine diphosphate. Pyruvate + Thiamin diphosphate <=> 2-(alpha-Hydroxyethyl)thiamine diphosphate + CO2 (R00014, EC 1.2.4.1). Catalysed by pyruvate dehydrogenase E1 component: Pnec_1088.
2. 2-(alpha-Hydroxyethyl)thiamine diphosphate + Enzyme N6-(lipoyl)lysine <=> [Dihydrolipoyllysine-residue acetyltransferase] S-acetyldihydrolipoyllysine + Thiamin diphosphate (R03270, EC 1.2.4.1). Catalysed by pyruvate dehydrogenase E1 component: Pnec_1088.
3. [Dihydrolipoyllysine-residue acetyltransferase] S-acetyldihydrolipoyllysine <=> Acetyl-CoA + Enzyme N6-(dihydrolipoyl)lysine. Acetyl-CoA + Enzyme N6-(dihydrolipoyl)lysine <=> CoA + [Dihydrolipoyllysine-residue acetyltransferase] S-acetyldihydrolipoyllysine (R02569, EC 2.3.1.12). Catalysed by pyruvate dehydrogenase E2 component (dihydrolipoyllysine-residue acetyltransferase): Pnec_1087.
  Alternative to steps 1-3: Pyruvate => Acetyl-CoA. Pyruvate + CoA + NAD+ <=> Acetyl-CoA + CO2 + NADH + H+ (R00209, EC 1.2.1.104). Catalysed by pyruvate dehydrogenase E1 component: Pnec_1088; dihydrolipoyl dehydrogenase: Pnec_0996, Pnec_1086; pyruvate dehydrogenase E2 component (dihydrolipoyllysine-residue acetyltransferase): Pnec_1087.
4. Enzyme N6-(dihydrolipoyl)lysine <=> Enzyme N6-(lipoyl)lysine. Enzyme N6-(dihydrolipoyl)lysine + NAD+ <=> Enzyme N6-(lipoyl)lysine + NADH + H+ (R07618, EC 1.8.1.4). Catalysed by dihydrolipoyl dehydrogenase: Pnec_0996, Pnec_1086.

## Further reactions
  Oxaloacetate <=> (S)-Malate. (S)-Malate + NAD+ <=> Oxaloacetate + NADH + H+ (R00342, EC 1.1.1.37). Catalysed by malate dehydrogenase: Pnec_1065.
  Phosphoenolpyruvate => Pyruvate. ATP + Pyruvate <=> ADP + Phosphoenolpyruvate (R00200, EC 2.7.1.40). Catalysed by pyruvate kinase: Pnec_1531.
  Acetate <=> Acetyl adenylate. ATP + Acetate <=> Diphosphate + Acetyl adenylate (R00316, EC 6.2.1.1). Catalysed by acetyl-CoA synthetase: Pnec_0756.
  Acetyl adenylate <=> Acetyl-CoA. Acetyl adenylate + CoA <=> AMP + Acetyl-CoA (R00236, EC 6.2.1.1). Catalysed by acetyl-CoA synthetase: Pnec_0756.
  Acetyl-CoA => Acetoacetyl-CoA. 2 Acetyl-CoA <=> CoA + Acetoacetyl-CoA (R00238, EC 2.3.1.9). Catalysed by acetyl-CoA C-acetyltransferase: Pnec_0914.
  Acetyl-CoA => Malonyl-CoA. ATP + Acetyl-CoA + HCO3- <=> ADP + Orthophosphate + Malonyl-CoA (R00742, EC 6.4.1.2). Catalysed by acetyl-CoA carboxylase, biotin carboxylase subunit: Pnec_0229; acetyl-CoA carboxylase carboxyl transferase subunit alpha: Pnec_0978; acetyl-CoA carboxylase carboxyl transferase subunit beta: Pnec_1047; acetyl-CoA carboxylase biotin carboxyl carrier protein: Pnec_0230.
  Acetyl-CoA => alpha-Isopropylmalate. alpha-Isopropylmalate + CoA <=> Acetyl-CoA + 3-Methyl-2-oxobutanoic acid + H2O (R01213, EC 2.3.3.13). Catalysed by 2-isopropylmalate synthase: Pnec_0815.
  Phosphoenolpyruvate => Pyruvate. Nucleoside triphosphate + Pyruvate <=> NDP + Phosphoenolpyruvate (R02320, EC 2.7.1.40). Catalysed by pyruvate kinase: Pnec_1531.
  Oxaloacetate <=> Phosphoenolpyruvate. GTP + Oxaloacetate <=> GDP + Phosphoenolpyruvate + CO2 (R00431, EC 4.1.1.32). Catalysed by phosphoenolpyruvate carboxykinase (GTP): Pnec_1782.
  Oxaloacetate <=> Phosphoenolpyruvate. ITP + Oxaloacetate <=> IDP + Phosphoenolpyruvate + CO2 (R00726, EC 4.1.1.32). Catalysed by phosphoenolpyruvate carboxykinase (GTP): Pnec_1782.
  (S)-Malate <=> Fumarate. (S)-Malate <=> Fumarate + H2O (R01082, EC 4.2.1.2). Catalysed by fumarate hydratase, class I: Pnec_0755.
  (R)-S-Lactoylglutathione => (R)-Lactate. (R)-S-Lactoylglutathione + H2O <=> Glutathione + (R)-Lactate (R01736, EC 3.1.2.6). Catalysed by hydroxyacylglutathione hydrolase: Pnec_0843.
  (R)-S-Lactoylglutathione <=> Methylglyoxal. (R)-S-Lactoylglutathione <=> Glutathione + Methylglyoxal (R02530, EC 4.4.1.5). Catalysed by lactoylglutathione lyase: Pnec_0928.

## Compounds on the reference map, across all species
Pyruvate; Acetyl-CoA; Acetate; Oxaloacetate; Succinate; Formate; Thiamin diphosphate; Phosphoenolpyruvate; Malonyl-CoA; Acetaldehyde; Fumarate; (S)-Malate; (S)-Lactate; Acetyl phosphate; (R)-Lactate; Acetoacetyl-CoA; (S)-Lactaldehyde; Ethanol; Methylglyoxal; (R)-Lactaldehyde; (R)-2-Hydroxybutane-1,2,4-tricarboxylate; (R)-2-Ethylmalate; alpha-Isopropylmalate; Acetylenedicarboxylate; (R)-S-Lactoylglutathione; 2-Hydroxyethylenedicarboxylate; 2-(alpha-Hydroxyethyl)thiamine diphosphate; Acetyl adenylate; 2-Propylmalate; Enzyme N6-(lipoyl)lysine; Enzyme N6-(dihydrolipoyl)lysine; [Dihydrolipoyllysine-residue acetyltransferase] S-acetyldihydrolipoyllysine

## Modules complete in this genome
  Pyruvate oxidation, pyruvate => acetyl-CoA (M00307)

## Related pathways
  Glycolysis / Gluconeogenesis; Citrate cycle (TCA cycle); Fatty acid biosynthesis; Alanine, aspartate and glutamate metabolism; Glycine, serine and threonine metabolism; Valine, leucine and isoleucine biosynthesis; Lysine biosynthesis; Glyoxylate and dicarboxylate metabolism; Propanoate metabolism; Butanoate metabolism; Nicotinate and nicotinamide metabolism
